Lipid metabolism > lipid degradation > phospholipase activities > phospholipase D activities
Capsicum annuum, MapMan bin assignment (PLAZA 5.0)

Identifier: 5.7.2.4
Parent bin: Lipid metabolism > lipid degradation > phospholipase activities
Child terms with annotated genes: Lipid metabolism > lipid degradation > phospholipase activities > phospholipase D activities > phospholipase D (PLD-alpha) (5); Lipid metabolism > lipid degradation > phospholipase activities > phospholipase D activities > phospholipase D (PLD-beta/gamma) (2); Lipid metabolism > lipid degradation > phospholipase activities > phospholipase D activities > phospholipase D (PLD-delta) (1); Lipid metabolism > lipid degradation > phospholipase activities > phospholipase D activities > phospholipase D (PLD-epsilon) (1); Lipid metabolism > lipid degradation > phospholipase activities > phospholipase D activities > phospholipase D (PLD-zeta) (2)

Lipid metabolism > lipid degradation > phospholipase activities > phospholipase D activities > phospholipase D (PLD-alpha) (5):
- CAN.G407.92
- CAN.G395.54
- CAN.G98.3
- CAN.G164.17
- CAN.G98.2

Lipid metabolism > lipid degradation > phospholipase activities > phospholipase D activities > phospholipase D (PLD-beta/gamma) (2):
CAN.G170.63, CAN.G981.54

Lipid metabolism > lipid degradation > phospholipase activities > phospholipase D activities > phospholipase D (PLD-delta) (1):
- CAN.G311.78

Lipid metabolism > lipid degradation > phospholipase activities > phospholipase D activities > phospholipase D (PLD-epsilon) (1):
CAN.G1389.6

Lipid metabolism > lipid degradation > phospholipase activities > phospholipase D activities > phospholipase D (PLD-zeta) (2):
CAN.G14.11, CAN.G4518.1
